Organism: Streptococcus agalactiae 2603V/R. Proteins placed by automatic annotation (unreviewed entries).

Sub-pathway: chorismate from D-erythrose 4-phosphate and phosphoenolpyruvate
Step 1 of 7: 3-deoxy-7-phosphoheptulonate synthase (EC 2.5.1.54). Genes: SAG1686 (Q8DY08)
  D-erythrose 4-phosphate + phosphoenolpyruvate + H2O = 7-phospho-2-dehydro-3-deoxy-D-arabino-heptonate + phosphate [RHEA:14717]
Step 4 of 7: shikimate dehydrogenase (NADP(+)) (EC 1.1.1.25). Genes: aroE (SAG1680, Q8DY14)
  shikimate + NADP(+) = 3-dehydroshikimate + NADPH + H(+) [RHEA:17737]
Step 5 of 7: shikimate kinase (EC 2.7.1.71). Genes: aroK (SAG0631, Q8E0T9)
  shikimate + ATP = 3-phosphoshikimate + ADP + H(+) [RHEA:13121]

Pathway: chorismate biosynthesis (metabolic intermediate biosynthesis) in Streptococcus agalactiae 2603V/R.
